A KEGG organism pathway
Organism: Stutzerimonas stutzeri CCUG 29243 (Prokaryotes > Bacteria > other Gammaproteobacteria > Stutzerimonas)
Genes are placed on KEGG's reference pathway by orthology. The organism may not use every step.

Reaction sequence 1:
1) 5-Phospho-alpha-D-ribose 1-diphosphate <=> 1-(5-Phospho-D-ribosyl)-ATP. 1-(5-Phospho-D-ribosyl)-ATP + Diphosphate <=> ATP + 5-Phospho-alpha-D-ribose 1-diphosphate (R01071, EC 2.4.2.17). Catalysed by ATP phosphoribosyltransferase: hisG (A458_16535); ATP phosphoribosyltransferase regulatory subunit: hisZ (A458_03130).
2) 1-(5-Phospho-D-ribosyl)-ATP => Phosphoribosyl-AMP. 1-(5-Phospho-D-ribosyl)-ATP + H2O <=> Phosphoribosyl-AMP + Diphosphate (R04035, EC 3.6.1.31). Catalysed by phosphoribosyl-ATP pyrophosphohydrolase: hisE (A458_19740).
3) Phosphoribosyl-AMP => 5-(5-Phospho-D-ribosylaminoformimino)-1-(5-phosphoribosyl)-imidazole-4-carboxamide. Phosphoribosyl-AMP + H2O <=> 5-(5-Phospho-D-ribosylaminoformimino)-1-(5-phosphoribosyl)-imidazole-4-carboxamide (R04037, EC 3.5.4.19). Catalysed by phosphoribosyl-AMP cyclohydrolase: hisI (A458_19735).
4) 5-(5-Phospho-D-ribosylaminoformimino)-1-(5-phosphoribosyl)-imidazole-4-carboxamide <=> N-(5'-Phospho-D-1'-ribulosylformimino)-5-amino-1-(5''-phospho-D-ribosyl)-4-imidazolecarboxamide (R04640, EC 5.3.1.16). Catalysed by phosphoribosylformimino-5-aminoimidazole carboxamide ribotide isomerase: A458_00835.
5) N-(5'-Phospho-D-1'-ribulosylformimino)-5-amino-1-(5''-phospho-D-ribosyl)-4-imidazolecarboxamide => D-erythro-1-(Imidazol-4-yl)glycerol 3-phosphate. N-(5'-Phospho-D-1'-ribulosylformimino)-5-amino-1-(5''-phospho-D-ribosyl)-4-imidazolecarboxamide + L-Glutamine <=> D-erythro-1-(Imidazol-4-yl)glycerol 3-phosphate + 1-(5'-Phosphoribosyl)-5-amino-4-imidazolecarboxamide + L-Glutamate (R04558, EC 4.3.2.10). Catalysed by imidazole glycerol-phosphate synthase subunit HisF: A458_00840; imidazole glycerol-phosphate synthase subunit HisH: hisH (A458_00825).
6) D-erythro-1-(Imidazol-4-yl)glycerol 3-phosphate => 3-(Imidazol-4-yl)-2-oxopropyl phosphate. D-erythro-1-(Imidazol-4-yl)glycerol 3-phosphate <=> 3-(Imidazol-4-yl)-2-oxopropyl phosphate + H2O (R03457, EC 4.2.1.19). Catalysed by imidazoleglycerol-phosphate dehydratase: hisB (A458_00820).
7) 3-(Imidazol-4-yl)-2-oxopropyl phosphate <=> L-Histidinol phosphate. L-Histidinol phosphate + 2-Oxoglutarate <=> 3-(Imidazol-4-yl)-2-oxopropyl phosphate + L-Glutamate (R03243, EC 2.6.1.9). Catalysed by histidinol-phosphate aminotransferase: A458_12400, A458_16525.
8) L-Histidinol phosphate => L-Histidinol. L-Histidinol phosphate + H2O <=> L-Histidinol + Orthophosphate (R03013, EC 3.1.3.15). Catalysed by histidinol-phosphatase: A458_19340.
9) L-Histidinol => L-Histidinal. L-Histidinol + NAD+ <=> L-Histidinal + NADH + H+ (R03012, EC 1.1.1.23). Catalysed by histidinol dehydrogenase: hisD (A458_16530).
10) L-Histidinal => L-Histidine. L-Histidinal + H2O + NAD+ <=> L-Histidine + NADH + H+ (R01163, EC 1.1.1.23). Catalysed by histidinol dehydrogenase: hisD.

Further reactions:
- L-Glutamate + L-Cysteine => gamma-L-Glutamyl-L-cysteine. ATP + L-Glutamate + L-Cysteine <=> ADP + Orthophosphate + gamma-L-Glutamyl-L-cysteine (R00894, EC 6.3.2.2). Catalysed by glutamate---cysteine ligase: A458_20055.
- L-Histidine => Hercynine. L-Histidine + 3 S-Adenosyl-L-methionine + H+ <=> Hercynine + 3 S-Adenosyl-L-homocysteine (R01169, EC 2.1.1.44). Catalysed by L-histidine Nalpha-methyltransferase: A458_07660.

The pathway described above: Histidine metabolism - Stutzerimonas stutzeri CCUG 29243
KEGG pathway psc00340
Class: Metabolism > Amino acid metabolism

Modules complete in this genome:
- Histidine biosynthesis, PRPP => histidine (M00026)
